One carbon pool by folate - Yersinia rohdei
KEGG pathway yro00670
Organism: Yersinia rohdei (Prokaryotes > Bacteria > Enterobacteria > Yersinia)
Genes are placed on KEGG's reference pathway by orthology. The organism may not use every step.
Class: Metabolism > Metabolism of cofactors and vitamins

C1-unit interconversion, prokaryotes (module M00140, complete in this genome):
1) Tetrahydrofolate <=> 5,10-Methylenetetrahydrofolate. 5,10-Methylenetetrahydrofolate + Glycine + H2O <=> Tetrahydrofolate + L-Serine (R00945, EC 2.1.2.1). Catalysed by glycine hydroxymethyltransferase: CH64_1490.
2) 5,10-Methylenetetrahydrofolate <=> 5,10-Methenyltetrahydrofolate. 5,10-Methylenetetrahydrofolate + NADP+ <=> 5,10-Methenyltetrahydrofolate + NADPH (R01220, EC 1.5.1.5). Catalysed by methylenetetrahydrofolate dehydrogenase (NADP+) / methenyltetrahydrofolate cyclohydrolase: folD (CH64_3649).
3) 5,10-Methenyltetrahydrofolate <=> 10-Formyltetrahydrofolate. 5,10-Methenyltetrahydrofolate + H2O <=> 10-Formyltetrahydrofolate + H+ (R01655, EC 3.5.4.9). Catalysed by methylenetetrahydrofolate dehydrogenase (NADP+) / methenyltetrahydrofolate cyclohydrolase: folD.
4) 10-Formyltetrahydrofolate <=> Tetrahydrofolate. Tetrahydrofolate + Formate + ATP <=> ADP + Orthophosphate + 10-Formyltetrahydrofolate (R00943, EC 6.3.4.3). Catalysed by formate--tetrahydrofolate ligase: CH64_542.

Cysteine biosynthesis, homocysteine + serine => cysteine (module M00338, complete in this genome):
1) L-Serine + L-Homocysteine => L-Cystathionine. L-Serine + L-Homocysteine <=> L-Cystathionine + H2O (R01290, EC 4.2.1.22). Catalysed by cystathionine beta-synthase: CH64_1104.
2) L-Cystathionine => L-Cysteine. L-Cystathionine + H2O <=> L-Cysteine + Ammonia + 2-Oxobutanoate (R01001, EC 4.4.1.1). Catalysed by cystathionine gamma-lyase: CH64_1105.

Further reactions:
- L-Methionine => S-Adenosyl-L-methionine. Orthophosphate + Diphosphate + S-Adenosyl-L-methionine <=> ATP + L-Methionine + H2O (R00177, EC 2.5.1.6). Catalysed by S-adenosylmethionine synthetase: metK (CH64_1808).
- 5-Methyltetrahydrofolate <=> Tetrahydrofolate. 5-Methyltetrahydrofolate + L-Homocysteine <=> Tetrahydrofolate + L-Methionine (R00946, EC 2.1.1.13). Catalysed by 5-methyltetrahydrofolate--homocysteine methyltransferase: metH (CH64_2291).
- Tetrahydrofolate <=> 5,10-Methylenetetrahydrofolate. [Protein]-S8-aminomethyldihydrolipoyllysine + Tetrahydrofolate <=> Dihydrolipoylprotein + 5,10-Methylenetetrahydrofolate + Ammonia (R04125, EC 2.1.2.10). Catalysed by glycine cleavage system T protein (aminomethyltransferase): gcvT (CH64_1787).
- 5,10-Methylenetetrahydrofolate <=> Dihydrofolate. dUMP + 5,10-Methylenetetrahydrofolate <=> Dihydrofolate + dTMP (R02101, EC 2.1.1.45). Catalysed by thymidylate synthase: thyA (CH64_1706).
- Dihydrofolate <=> Tetrahydrofolate. Tetrahydrofolate + NAD+ <=> Dihydrofolate + NADH + H+ (R00936, EC 1.5.1.3). Catalysed by dihydrofolate reductase: folA (CH64_3247).
- Dihydrofolate <=> Tetrahydrofolate. Tetrahydrofolate + NADP+ <=> Dihydrofolate + NADPH + H+ (R00939, EC 1.5.1.3). Catalysed by dihydrofolate reductase: folA.
- 5,10-Methylenetetrahydrofolate => 5-Methyltetrahydrofolate. 5-Methyltetrahydrofolate + NAD+ <=> 5,10-Methylenetetrahydrofolate + NADH + H+ (R07168, EC 1.5.1.54). Catalysed by methylenetetrahydrofolate reductase (NADH): metF (CH64_2702).
- 5,10-Methenyltetrahydrofolate => Folinic acid. Folinic acid <=> 5,10-Methenyltetrahydrofolate + H2O (R02300, EC 2.1.2.10). Catalysed by glycine cleavage system T protein (aminomethyltransferase): gcvT.
- Folinic acid => 5,10-Methenyltetrahydrofolate. ATP + Folinic acid + H+ <=> ADP + Orthophosphate + 5,10-Methenyltetrahydrofolate (R02301, EC 6.3.3.2). Catalysed by 5-formyltetrahydrofolate cyclo-ligase: CH64_1793.
- 5,10-Methenyltetrahydrofolate => Tetrahydrofolate. 5'-Phosphoribosylglycinamide + 5,10-Methenyltetrahydrofolate + H2O <=> 5'-Phosphoribosyl-N-formylglycinamide + Tetrahydrofolate (R04326, EC 2.1.2.2). Catalysed by phosphoribosylglycinamide formyltransferase 1: purN (CH64_1418).
- 10-Formyltetrahydrofolate => Tetrahydrofolate. 10-Formyltetrahydrofolate + H2O <=> Formate + Tetrahydrofolate (R00944, EC 3.5.1.10). Catalysed by formyltetrahydrofolate deformylase: purU (CH64_466).
- 10-Formyltetrahydrofolate <=> Tetrahydrofolate. 10-Formyltetrahydrofolate + 5'-Phosphoribosylglycinamide <=> Tetrahydrofolate + 5'-Phosphoribosyl-N-formylglycinamide (R04325, EC 2.1.2.2). Catalysed by phosphoribosylglycinamide formyltransferase 1: purN.
- 10-Formyltetrahydrofolate <=> Tetrahydrofolate. 10-Formyltetrahydrofolate + 1-(5'-Phosphoribosyl)-5-amino-4-imidazolecarboxamide <=> Tetrahydrofolate + 1-(5'-Phosphoribosyl)-5-formamido-4-imidazolecarboxamide (R04560, EC 2.1.2.3). Catalysed by phosphoribosylaminoimidazolecarboxamide formyltransferase / IMP cyclohydrolase: purH (CH64_2900).
- Folate => Tetrahydrofolate. Tetrahydrofolate + 2 NAD+ <=> Folate + 2 NADH + 2 H+ (R00937, EC 1.5.1.3). Catalysed by dihydrofolate reductase: folA.
- Folate => Tetrahydrofolate. Tetrahydrofolate + 2 NADP+ <=> Folate + 2 NADPH + 2 H+ (R00940, EC 1.5.1.3). Catalysed by dihydrofolate reductase: folA.
- Folate <=> Dihydrofolate. Dihydrofolate + NAD+ <=> Folate + NADH + H+ (R02235, EC 1.5.1.3). Catalysed by dihydrofolate reductase: folA.
- Folate <=> Dihydrofolate. Dihydrofolate + NADP+ <=> Folate + NADPH + H+ (R02236, EC 1.5.1.3). Catalysed by dihydrofolate reductase: folA.

Other genes on the map:
- gcvP (CH64_1785): glycine dehydrogenase [K00281; EC 1.4.4.2]
- CH64_2716: glucose inhibited division A family protein [K00382; EC 1.8.1.4]
- lpdA (CH64_3316): dihydrolipoyl dehydrogenase [K00382; EC 1.8.1.4]
- gcvH (CH64_1786): glycine cleavage system H protein [K02437]

Modules complete in this genome:
- Tetrahydrofolate biosynthesis, GTP => THF (M00126)
- C1-unit interconversion, prokaryotes (M00140)
- Cysteine biosynthesis, homocysteine + serine => cysteine (M00338)
- Glycine cleavage system (M00621)
